Tetrahydrofolate interconversion in Micromonospora inaquosa

Class: One-carbon metabolism. Proteins placed by automatic annotation (unreviewed entries).

Member: glycine hydroxymethyltransferase (EC 2.1.2.1). Genes: glyA (DLJ59_12270, A0A3N9WRL2), glyA (DLJ59_16580, A0A3N9X6L4)
  (6R)-5,10-methylene-5,6,7,8-tetrahydrofolate + glycine + H2O = (6S)-5,6,7,8-tetrahydrofolate + L-serine [RHEA:15481]
Member: methylenetetrahydrofolate reductase (NADH) (EC 1.5.1.54); methylenetetrahydrofolate reductase [NAD(P)H] (EC 1.5.1.20). Genes: metF (DLJ59_34180, A0A3N9WL84)
  (6S)-5-methyl-5,6,7,8-tetrahydrofolate + NAD(+) = (6R)-5,10-methylene-5,6,7,8-tetrahydrofolate + NADH + H(+) [RHEA:19821]
Member: methylenetetrahydrofolate dehydrogenase (NADP(+)) (EC 1.5.1.5); methenyltetrahydrofolate cyclohydrolase (EC 3.5.4.9). Genes: folD (DLJ59_34565, A0A3N9W0Y2), folD (DLJ59_08680, A0A3N9WW22)
  (6R)-5,10-methylene-5,6,7,8-tetrahydrofolate + NADP(+) = (6R)-5,10-methenyltetrahydrofolate + NADPH [RHEA:22812]
  (6R)-5,10-methenyltetrahydrofolate + H2O = (6R)-10-formyltetrahydrofolate + H(+) [RHEA:23700]
